AMP biosynthesis via de novo pathway in Aquirufa nivalisilvae

Class: Purine metabolism. Proteins placed by automatic annotation (unreviewed entries).

Sub-pathway: AMP from IMP
Step 1 of 2: adenylosuccinate synthase (EC 6.3.4.4). Genes: purA (HME7025_00673, A0A2S2DT43)
  IMP + L-aspartate + GTP = N(6)-(1,2-dicarboxyethyl)-AMP + GDP + phosphate + 2 H(+) [RHEA:15753]
Step 2 of 2: adenylosuccinate lyase (EC 4.3.2.2). Genes: purB (HME7025_00357, A0A2S2DT78)
  (2S)-2-[5-amino-1-(5-phospho-beta-D-ribosyl)imidazole-4-carboxamido]succinate = 5-amino-1-(5-phospho-beta-D-ribosyl)imidazole-4-carboxamide + fumarate [RHEA:23920]
  N(6)-(1,2-dicarboxyethyl)-AMP = fumarate + AMP [RHEA:16853]
